Organism: Crenobacter caeni. Proteins placed by automatic annotation (unreviewed entries).

Sub-pathway: L-valine from pyruvate
Step 1 of 4: acetolactate synthase (EC 2.2.1.6). Genes: ilvN (GZH52_12500, A0A6B2KU55), ilvB (GZH52_12495, A0A6B2KUC1)
  2 pyruvate + H(+) = (2S)-2-acetolactate + CO2 [RHEA:25249]
Step 2 of 4: ketol-acid reductoisomerase (NADP(+)) (EC 1.1.1.86); ketol-acid reductoisomerase [NAD(P)(+)] (EC 1.1.1.383). Genes: ilvC (GZH52_12505, A0A6B2KTY5)
  (2R)-2,3-dihydroxy-3-methylbutanoate + NADP(+) = (2S)-2-acetolactate + NADPH + H(+) [RHEA:22068]
  (2R,3R)-2,3-dihydroxy-3-methylpentanoate + NADP(+) = (S)-2-ethyl-2-hydroxy-3-oxobutanoate + NADPH + H(+) [RHEA:13493]
Step 3 of 4: dihydroxy-acid dehydratase (EC 4.2.1.9). Genes: ilvD (GZH52_10250, A0A6B2KSP8)
  (2R,3R)-2,3-dihydroxy-3-methylpentanoate = (S)-3-methyl-2-oxopentanoate + H2O [RHEA:27694]
  (2R)-2,3-dihydroxy-3-methylbutanoate = 3-methyl-2-oxobutanoate + H2O [RHEA:24809]
Step 4 of 4: branched-chain-amino-acid transaminase (EC 2.6.1.42). Genes: ilvE (GZH52_06050, A0A6B2KQD0)
  L-valine + 2-oxoglutarate = 3-methyl-2-oxobutanoate + L-glutamate [RHEA:24813]
  L-leucine + 2-oxoglutarate = 4-methyl-2-oxopentanoate + L-glutamate [RHEA:18321]
  L-isoleucine + 2-oxoglutarate = (S)-3-methyl-2-oxopentanoate + L-glutamate [RHEA:24801]

Pathway: L-valine biosynthesis (amino-acid biosynthesis) in Crenobacter caeni.
